Gluconeogenesis in Ferriphaselus amnicola OYT1

Genome GCF_000974685.2 (Betaproteobacteria); 3 of 6 orthologous groups present.

- PpsA, Phosphoenolpyruvate synthase/pyruvate phosphate dikinase (COG0574; EC 2.7.9.1;EC 2.7.9.2): OYT1_RS03490 (WP_062625314.1, 790 aa)
  pyruvate + phosphate + ATP = phosphoenolpyruvate + AMP + diphosphate + H(+); pyruvate + ATP + H2O = phosphoenolpyruvate + AMP + phosphate + 2 H(+)
- Fbp, Fructose-1,6-bisphosphatase (COG0158; EC 3.1.3.11): OYT1_RS00245 (WP_062627229.1, 329 aa)
  beta-D-fructose 1,6-bisphosphate + H2O = beta-D-fructose 6-phosphate + phosphate
- SuhB, Archaeal fructose-1,6-bisphosphatase (COG0483; EC 3.1.3.11): OYT1_RS08705 (WP_062625988.1, 265 aa), OYT1_RS12445 (WP_232013189.1, 271 aa)
  beta-D-fructose 1,6-bisphosphate + H2O = beta-D-fructose 6-phosphate + phosphate
Not found in this genome: PckA (COG1866), PckG (COG1274), FbpC (COG3855)
